Oxidative phosphorylation in Paraurantiacibacter namhicola

Class: Energy metabolism. Proteins placed by automatic annotation (unreviewed entries).

Member: cytochrome-c oxidase (EC 7.1.1.9). Genes: ctaD (A6F65_01103, A0A1C7D7W6)
  4 Fe(II)-[cytochrome c] + O2 + 8 H(+)(in) = 4 Fe(III)-[cytochrome c] + 2 H2O + 4 H(+)(out) [RHEA:11436]
